IMP biosynthesis via de novo pathway in Corynebacterium lactis RW2-5

Class: Purine metabolism. Proteins placed by automatic annotation (unreviewed entries).

Sub-pathway: IMP from 5-formamido-1-(5-phospho-D-ribosyl)imidazole-4-carboxamide
Step 1 of 1: IMP cyclohydrolase (EC 3.5.4.10); phosphoribosylaminoimidazolecarboxamide formyltransferase (EC 2.1.2.3). Genes: purH (CLAC_02610, A0A0K2GYE3)
  IMP + H2O = 5-formamido-1-(5-phospho-D-ribosyl)imidazole-4-carboxamide [RHEA:18445]
  (6R)-10-formyltetrahydrofolate + 5-amino-1-(5-phospho-beta-D-ribosyl)imidazole-4-carboxamide = 5-formamido-1-(5-phospho-D-ribosyl)imidazole-4-carboxamide + (6S)-5,6,7,8-tetrahydrofolate [RHEA:22192]

Sub-pathway: N(1)-(5-phospho-D-ribosyl)glycinamide from 5-phospho-alpha-D-ribose 1-diphosphate
Step 1 of 2: amidophosphoribosyltransferase (EC 2.4.2.14). Genes: purF (CLAC_10295, A0A0K2H1S8)
  5-phospho-beta-D-ribosylamine + L-glutamate + diphosphate = 5-phospho-alpha-D-ribose 1-diphosphate + L-glutamine + H2O [RHEA:14905]
Step 2 of 2: phosphoribosylamine--glycine ligase (EC 6.3.4.13). Genes: purD (CLAC_10590, A0A0K2H1X4)
  5-phospho-beta-D-ribosylamine + glycine + ATP = N(1)-(5-phospho-beta-D-ribosyl)glycinamide + ADP + phosphate + H(+) [RHEA:17453]

Sub-pathway: N(2)-formyl-N(1)-(5-phospho-D-ribosyl)glycinamide from N(1)-(5-phospho-D-ribosyl)glycinamide (10-formyl THF route)
Step 1 of 1: phosphoribosylglycinamide formyltransferase 1 (EC 2.1.2.2). Genes: purN (CLAC_02605, A0A0K2GZB8)
  N(1)-(5-phospho-beta-D-ribosyl)glycinamide + (6R)-10-formyltetrahydrofolate = N(2)-formyl-N(1)-(5-phospho-beta-D-ribosyl)glycinamide + (6S)-5,6,7,8-tetrahydrofolate + H(+) [RHEA:15053]

Sub-pathway: N(2)-formyl-N(1)-(5-phospho-D-ribosyl)glycinamide from N(1)-(5-phospho-D-ribosyl)glycinamide (formate route)
Step 1 of 1: phosphoribosylglycinamide formyltransferase 2 (EC 6.3.1.21). Genes: purT (CLAC_11115, A0A0K2H2F8)
  N(1)-(5-phospho-beta-D-ribosyl)glycinamide + formate + ATP = N(2)-formyl-N(1)-(5-phospho-beta-D-ribosyl)glycinamide + ADP + phosphate + H(+) [RHEA:24829]

Sub-pathway: 5-amino-1-(5-phospho-D-ribosyl)imidazole from N(2)-formyl-N(1)-(5-phospho-D-ribosyl)glycinamide
Step 1 of 2: phosphoribosylformylglycinamidine synthase (EC 6.3.5.3). Genes: purL (CLAC_10330, A0A0K2H1T4), purS (CLAC_10340, A0A0K2H1U8)
  N(2)-formyl-N(1)-(5-phospho-beta-D-ribosyl)glycinamide + L-glutamine + ATP + H2O = 2-formamido-N(1)-(5-O-phospho-beta-D-ribosyl)acetamidine + L-glutamate + ADP + phosphate + H(+) [RHEA:17129]
Step 1 of 2: phosphoribosylformylglycinamidine synthase (EC 6.3.5.3); glutaminase (EC 3.5.1.2). Genes: purQ (CLAC_10335, A0A0K2H232)
  N(2)-formyl-N(1)-(5-phospho-beta-D-ribosyl)glycinamide + L-glutamine + ATP + H2O = 2-formamido-N(1)-(5-O-phospho-beta-D-ribosyl)acetamidine + L-glutamate + ADP + phosphate + H(+) [RHEA:17129]
  L-glutamine + H2O = L-glutamate + NH4(+) [RHEA:15889]
Step 2 of 2: phosphoribosylformylglycinamidine cyclo-ligase (EC 6.3.3.1). Genes: purM (CLAC_10290, A0A0K2H2Q0)
  2-formamido-N(1)-(5-O-phospho-beta-D-ribosyl)acetamidine + ATP = 5-amino-1-(5-phospho-beta-D-ribosyl)imidazole + ADP + phosphate + H(+) [RHEA:23032]

Sub-pathway: 5-amino-1-(5-phospho-D-ribosyl)imidazole-4-carboxylate from 5-amino-1-(5-phospho-D-ribosyl)imidazole (N5-CAIR route)
Step 1 of 2: 5-(carboxyamino)imidazole ribonucleotide synthase (EC 6.3.4.18). Genes: purK (CLAC_09550, A0A0K2H1J1)
  5-amino-1-(5-phospho-beta-D-ribosyl)imidazole + hydrogencarbonate + ATP = 5-carboxyamino-1-(5-phospho-D-ribosyl)imidazole + ADP + phosphate + 2 H(+) [RHEA:19317]
Step 2 of 2: 5-(carboxyamino)imidazole ribonucleotide mutase (EC 5.4.99.18). Genes: purE (CLAC_09545, A0A0K2H2H1)
  5-carboxyamino-1-(5-phospho-D-ribosyl)imidazole + H(+) = 5-amino-1-(5-phospho-D-ribosyl)imidazole-4-carboxylate [RHEA:13193]

Sub-pathway: 5-amino-1-(5-phospho-D-ribosyl)imidazole-4-carboxamide from 5-amino-1-(5-phospho-D-ribosyl)imidazole-4-carboxylate
Step 1 of 2: phosphoribosylaminoimidazolesuccinocarboxamide synthase (EC 6.3.2.6). Genes: purC (CLAC_10380, A0A0K2H2R4)
  5-amino-1-(5-phospho-D-ribosyl)imidazole-4-carboxylate + L-aspartate + ATP = (2S)-2-[5-amino-1-(5-phospho-beta-D-ribosyl)imidazole-4-carboxamido]succinate + ADP + phosphate + 2 H(+) [RHEA:22628]
Step 2 of 2: adenylosuccinate lyase (EC 4.3.2.2). Genes: CLAC_10460 (A0A0K2H1U7)
  (2S)-2-[5-amino-1-(5-phospho-beta-D-ribosyl)imidazole-4-carboxamido]succinate = 5-amino-1-(5-phospho-beta-D-ribosyl)imidazole-4-carboxamide + fumarate [RHEA:23920]
  N(6)-(1,2-dicarboxyethyl)-AMP = fumarate + AMP [RHEA:16853]

Sub-pathway: formate from 10-formyl-5,6,7,8-tetrahydrofolate
Step 1 of 1: formyltetrahydrofolate deformylase (EC 3.5.1.10). Genes: purU (CLAC_01325, A0A0K2GXS0)
  (6R)-10-formyltetrahydrofolate + H2O = (6S)-5,6,7,8-tetrahydrofolate + formate + H(+) [RHEA:19833]
